A KEGG organism pathway
Organism: Mucisphaera calidilacus (Prokaryotes > Bacteria > Planctomycetota > Mucisphaera)
Derived from the reference map by orthology, which does not show that the pathway is active here.

Reactions
  di-trans,poly-cis-Undecaprenyl diphosphate => di-trans,poly-cis-Undecaprenyl phosphate. di-trans,poly-cis-Undecaprenyl diphosphate + H2O <=> di-trans,poly-cis-Undecaprenyl phosphate + Orthophosphate (R05627, EC 3.6.1.27). Catalysed by undecaprenyl-diphosphatase: uppP (Pan265_17770).
  UDP-N-acetyl-D-glucosamine + di-trans,poly-cis-Undecaprenyl phosphate => N-Acetyl-alpha-D-glucosaminyl-diphospho-ditrans,octacis-undecaprenol. UDP-N-acetyl-D-glucosamine + di-trans,poly-cis-Undecaprenyl phosphate <=> N-Acetyl-alpha-D-glucosaminyl-diphospho-ditrans,octacis-undecaprenol + UMP (R12859, EC 2.7.8.33). Catalysed by UDP-GlcNAc:undecaprenyl-phosphate/decaprenyl-phosphate GlcNAc-1-phosphate transferase: Pan265_00750, Pan265_17960.

Name of this pathway: Teichoic acid biosynthesis - Mucisphaera calidilacus
KEGG pathway mcad00552
Class: Metabolism > Glycan biosynthesis and metabolism

Teichoic acids (TAs) are a class of cell surface glycopolymers found in the cell wall of Gram-positive bacteria. They are anionic polymers consisting of glycerol phosphate (GroP) or ribitol phosphate (RboP) repeat units linked by phosphodiester bonds. There are two types of teichoic acids: wall teichoic acid (WTA), which is attached to peptidoglycan by a disaccharide linkage unit, and lipoteichoic acid (LTA), which is attached to the plasma membrane by the Glc-DAG anchor. The repat units of both WTA and LTA may further be modified by glycosyl residues and/or D-alanine esters, generating structural variations.
